Nitrate reduction (assimilation) in Thiomonas bhubaneswarensis

Class: Nitrogen metabolism. Proteins placed by automatic annotation (unreviewed entries).

Other members. Genes: Ga0061069_109147 (A0A0K6I8Q2)
